L-arginine biosynthesis in Pseudothioclava arenosa

Class: Amino-acid biosynthesis. Proteins placed by automatic annotation (unreviewed entries).

Sub-pathway: N(2)-acetyl-L-ornithine from L-glutamate
Step 1 of 4: amino-acid N-acetyltransferase (EC 2.3.1.1); glutamate N-acetyltransferase (EC 2.3.1.35). Genes: argJ (CLN94_09430, A0A2A4CPJ3)
  L-glutamate + acetyl-CoA = N-acetyl-L-glutamate + CoA + H(+) [RHEA:24292]
  N(2)-acetyl-L-ornithine + L-glutamate = N-acetyl-L-glutamate + L-ornithine [RHEA:15349]
Step 2 of 4: acetylglutamate kinase (EC 2.7.2.8). Genes: argB (CLN94_10960, A0A2A4CIY4)
  N-acetyl-L-glutamate + ATP = N-acetyl-L-glutamyl 5-phosphate + ADP [RHEA:14629]
Step 3 of 4: N-acetyl-gamma-glutamyl-phosphate reductase (EC 1.2.1.38). Genes: argC (CLN94_00985, A0A2A4CRR2)
  N-acetyl-L-glutamate 5-semialdehyde + phosphate + NADP(+) = N-acetyl-L-glutamyl 5-phosphate + NADPH + H(+) [RHEA:21588]
Step 4 of 4: acetylornithine transaminase (EC 2.6.1.11). Genes: argD (CLN94_12860, A0A2A4CMZ5)
  N(2)-acetyl-L-ornithine + 2-oxoglutarate = N-acetyl-L-glutamate 5-semialdehyde + L-glutamate [RHEA:18049]

Sub-pathway: carbamoyl phosphate from bicarbonate
Step 1 of 1: carbamoyl-phosphate synthase (glutamine-hydrolyzing) (EC 6.3.5.5). Genes: carA (CLN94_04865, A0A2A4CS13)
  hydrogencarbonate + L-glutamine + 2 ATP + H2O = carbamoyl phosphate + L-glutamate + 2 ADP + phosphate + 2 H(+) [RHEA:18633]
  L-glutamine + H2O = L-glutamate + NH4(+) [RHEA:15889]
Step 1 of 1: carbamoyl-phosphate synthase (glutamine-hydrolyzing) (EC 6.3.5.5); carbamoyl-phosphate synthase (ammonia) (EC 6.3.4.16). Genes: carB (CLN94_10015, A0A2A4CNW8)
  hydrogencarbonate + L-glutamine + 2 ATP + H2O = carbamoyl phosphate + L-glutamate + 2 ADP + phosphate + 2 H(+) [RHEA:18633]
  hydrogencarbonate + NH4(+) + 2 ATP = carbamoyl phosphate + 2 ADP + phosphate + 2 H(+) [RHEA:18029]

Sub-pathway: L-arginine from L-ornithine and carbamoyl phosphate
Step 2 of 3: argininosuccinate synthase (EC 6.3.4.5). Genes: argG (CLN94_09475, A0A2A4CQL0)
  L-citrulline + L-aspartate + ATP = 2-(N(omega)-L-arginino)succinate + AMP + diphosphate + H(+) [RHEA:10932]
Step 3 of 3: argininosuccinate lyase (EC 4.3.2.1). Genes: argH (CLN94_13075, A0A2A4CNG8)
  2-(N(omega)-L-arginino)succinate = fumarate + L-arginine [RHEA:24020]
